Organism: Lupinus albus
Source: MapMan bin assignment (PLAZA 5.0)

Genes assigned to this bin (1):
- Lalb_Chr10g0105941

MapMan bin: Protein biosynthesis > ribosome biogenesis > small ribosomal subunit (SSU) > SSU processome > pre-40S ribosomal subunit nuclear assembly > assembly factor (FAP7)
Identifier: 17.1.3.2.1.15
Parent bin: Protein biosynthesis > ribosome biogenesis > small ribosomal subunit (SSU) > SSU processome > pre-40S ribosomal subunit nuclear assembly
